Fructose and mannose metabolism - Pseudomonas lurida
KEGG pathway pfx00051
Organism: Pseudomonas lurida (Prokaryotes > Bacteria > other Gammaproteobacteria > Pseudomonas)
Derived from the reference map by orthology, which does not show that the pathway is active here.
Class: Metabolism > Carbohydrate metabolism

GDP-Man biosynthesis, Fru-6P => GDP-Man (module M01000, complete in this genome)
(1) D-Fructose 6-phosphate <=> D-Mannose 6-phosphate. D-Mannose 6-phosphate <=> D-Fructose 6-phosphate (R00772, EC 5.3.1.8). Catalysed by mannose-1-phosphate guanylyltransferase / mannose-6-phosphate isomerase: A7318_04235, A7318_08870.
(2) D-Mannose 6-phosphate <=> D-Mannose 1-phosphate (R01818, EC 5.4.2.8). Catalysed by phosphomannomutase / phosphoglucomutase: A7318_26620.
(3) D-Mannose 1-phosphate => GDP-mannose. GTP + D-Mannose 1-phosphate <=> Diphosphate + GDP-mannose (R00885, EC 2.7.7.13). Catalysed by mannose-1-phosphate guanylyltransferase / mannose-6-phosphate isomerase: A7318_04235, A7318_08870.

Further reactions
* D-Fructose => D-Fructose 6-phosphate. ATP + D-Fructose <=> ADP + D-Fructose 6-phosphate (R00760, EC 2.7.1.4). Catalysed by fructokinase: A7318_10820.
* D-Fructose 1,6-bisphosphate => D-Fructose 6-phosphate. D-Fructose 1,6-bisphosphate + H2O <=> D-Fructose 6-phosphate + Orthophosphate (R00762, EC 3.1.3.11). Catalysed by fructose-1,6-bisphosphatase I: A7318_01055.
* D-Fructose 1,6-bisphosphate <=> D-Glyceraldehyde 3-phosphate. D-Fructose 1,6-bisphosphate <=> Glycerone phosphate + D-Glyceraldehyde 3-phosphate (R01068, EC 4.1.2.13). Catalysed by fructose-bisphosphate aldolase, class II: A7318_25205.
* D-Glyceraldehyde 3-phosphate <=> Glycerone phosphate (R01015, EC 5.3.1.1). Catalysed by triosephosphate isomerase (TIM): A7318_23040.
* D-Fructose 1-phosphate <=> Glycerone phosphate + D-Glyceraldehyde (R02568, EC 4.1.2.13). Catalysed by fructose-bisphosphate aldolase, class II: A7318_25205.
* D-Fructose 1-phosphate => D-Fructose 1,6-bisphosphate. ATP + D-Fructose 1-phosphate <=> ADP + D-Fructose 1,6-bisphosphate (R13203, EC 2.7.1.56). Catalysed by 1-phosphofructokinase: A7318_03405.
* D-Fructose => D-Fructose 1-phosphate. Protein N(pi)-phospho-L-histidine + D-Fructose <=> Protein histidine + D-Fructose 1-phosphate (R03232, EC 2.7.1.202). Catalysed by fructose PTS system EIIBC or EIIC component: A7318_03410.
* GDP-mannose => GDP-D-mannuronate. GDP-mannose + H2O + 2 NAD+ <=> GDP-D-mannuronate + 2 NADH + 2 H+ (R00880, EC 1.1.1.132). Catalysed by GDP-mannose 6-dehydrogenase: A7318_04290.
* GDP-D-mannuronate => (beta-D-Mannuronate)n. GDP-D-mannuronate + (beta-D-Mannuronate)n <=> (beta-D-Mannuronate)n + GDP (R08692, EC 2.4.1.33). Catalysed by mannuronan synthase: A7318_04285; mannuronan synthase: A7318_04280.
* (beta-D-Mannuronate)n <=> (Alginate)n (R08693, EC 5.1.3.37). Catalysed by mannuronan 5-epimerase: A7318_04265.
* (Alginate)n <=> Oligouronide with 4-deoxy-alpha-L-erythro-hex-4-enopyranuronosyl group (R03706, EC 4.2.2.3). Catalysed by poly(beta-D-mannuronate) lyase: algL (A7318_04255).
* L-Rhamnofuranose => L-Rhamnono-1,4-lactone. L-Rhamnofuranose + NAD+ <=> L-Rhamnono-1,4-lactone + NADH + H+ (R03942, EC 1.1.1.173). Catalysed by L-rhamnose 1-dehydrogenase: A7318_11935.
* L-Rhamnonate => 2-Dehydro-3-deoxy-L-rhamnonate. L-Rhamnonate <=> 2-Dehydro-3-deoxy-L-rhamnonate + H2O (R03774, EC 4.2.1.90). Catalysed by L-rhamnonate dehydratase: A7318_11905.
* D-Sorbitol <=> D-Fructose. D-Sorbitol + NAD+ <=> D-Fructose + NADH + H+ (R00875, EC 1.1.1.-). Catalysed by galactitol 2-dehydrogenase / sorbitol dehydrogenase: A7318_10300.
* alpha-D-Glucose <=> D-Fructose (R00878, EC 5.3.1.5). Catalysed by xylose isomerase: A7318_09965.
* L-Fuculose 1-phosphate => (S)-Lactaldehyde + Glycerone phosphate. L-Fuculose 1-phosphate <=> Glycerone phosphate + (S)-Lactaldehyde (R02262, EC 4.1.2.17). Catalysed by L-fuculose-phosphate aldolase: A7318_06210.
* L-Fucose => L-Fucono-1,5-lactone. L-Fucose + NAD+ <=> L-Fucono-1,5-lactone + NADH + H+ (R08926, EC 1.1.1.122). Catalysed by D-threo-aldose 1-dehydrogenase: A7318_11690.
* L-Fucono-1,5-lactone => L-Fuconate. L-Fucono-1,5-lactone + H2O <=> L-Fuconate (R10689, EC 3.1.1.120). Catalysed by L-fucono-1,5-lactonase: A7318_11920.
* L-Rhamnose => L-Rhamnono-1,4-lactone. L-Rhamnose + NADP+ <=> L-Rhamnono-1,4-lactone + NADPH + H+ (R10788, EC 1.1.1.377, 1.1.1.378). Catalysed by L-rhamnose 1-dehydrogenase: A7318_11935.
* L-Rhamnose => L-Rhamnono-1,4-lactone. L-Rhamnose + NAD+ <=> L-Rhamnono-1,4-lactone + NADH + H+ (R10995, EC 1.1.1.378). Catalysed by L-rhamnose 1-dehydrogenase: A7318_11935.
* Mannitol <=> D-Fructose. Mannitol + NAD+ <=> D-Fructose + NADH + H+ (R00868, EC 1.1.1.67). Catalysed by mannitol 2-dehydrogenase: A7318_10810.
* D-Mannitol 1-phosphate <=> Mannitol. D-Mannitol 1-phosphate + H2O <=> Mannitol + Orthophosphate (R02167, EC 3.1.3.22). Catalysed by mannitol-1-/sugar-/sorbitol-6-phosphatase: A7318_17415.

Modules complete in this genome
* GDP-Man biosynthesis, Fru-6P => GDP-Man (M01000)
